A KEGG organism pathway
Organism: Balaenoptera acutorostrata scammoni (minke whale) (Eukaryotes > Animals > Mammals > Artiodactyla)
Projected from a reference pathway through KEGG orthologs, so not all of it need apply to this organism.

[Interactions and regulation (reference wiring, genes placed by orthology)]
Key: -> activation, -| inhibition, => induced expression, =| repressed expression, --- binding, -+- dissociation, ..> indirect effect, -/- lost interaction, ... state change.
Estradiol-17beta --- the complex of NCOA1/NCOA3 + FOS group (FOS, JUN, SP1, 103014668 [JUN]) + ESR1/ESR2
ESR1/ESR2 => CCND1; MYC
Estradiol-17beta --- ESR1/ESR2
Progesterone --- PGR
Estradiol-17beta --- the complex of NCOA1/NCOA3 + ESR1/ESR2
Progesterone --- the complex of PGR + NCOA1/NCOA3
FGF1 group (FGF1, FGF2, FGF8, FGF6, FGF9, FGF10, FGF4, FGF5, FGF20, FGF18, FGF17, FGF7, FGF16, FGF3, FGF19, FGF21, FGF23, 103018926 [FGF]) -> FGFR1
FGFR1 -> SHC1 group (SHC1, SHC2, SHC3, SHC4); PIK3CA group (PIK3CA, PIK3CB, PIK3CD, PIK3R1, PIK3R3, PIK3R2)
SHC1 group -> GRB2
GRB2 -> SOS1/SOS2
SOS1/SOS2 -> HRAS/KRAS/NRAS
HRAS/KRAS/NRAS -> ARAF/BRAF/RAF1
ARAF/BRAF/RAF1 -> MAP2K1/MAP2K2 (phosphorylation)
MAP2K1/MAP2K2 -> MAPK1/MAPK3 (phosphorylation)
PIK3CA group -> Phosphatidylinositol-3,4,5-trisphosphate
Phosphatidylinositol-3,4,5-trisphosphate -> AKT3/AKT2/AKT1
AKT3/AKT2/AKT1 -> MTOR (indirect effect)
MTOR -> RPS6KB2/RPS6KB1
ERBB2 -> SHC1 group; PIK3CA group
PTEN -| Phosphatidylinositol-3,4,5-trisphosphate (dephosphorylation)
PGR => WNT1/WNT4; TNFSF11
IGF1 -> IGF1R
IGF1R -> SHC1 group; PIK3CA group
EGF -> EGFR
EGFR -> SHC1 group; PIK3CA group
TP53 -/- CDKN1A; GADD45G/GADD45B/GADD45A; BAX; BAK1; DDB2; POLK
the complex of CDK4/CDK6/103010593 [CDK4] + CCND1 phosphorylates RB1
RB1 -+- E2F1/E2F2/E2F3
JAG1/JAG2 -> NOTCH1 group (NOTCH1, NOTCH2, NOTCH3, NOTCH4)
NOTCH1 group => ERBB2; HES1; HEY1/HEYL/HEY2; FLT4
HES1 => CCND1; CDKN1A; MYC; NFKB2; ERBB2
HEY1/HEYL/HEY2 => CCND1; CDKN1A; MYC; NFKB2; ERBB2
KIT -> SHC1 group; PIK3CA group
DLL3/DLL4/DLL1 -> NOTCH1 group
WNT2 group (WNT2, WNT2B, WNT3, WNT3A, WNT4, WNT5A, WNT5B, WNT6, WNT7B, WNT7A, WNT8A, WNT8B, WNT9A, WNT9B, WNT10A, WNT10B, WNT11, WNT16, WNT1) -> the complex of LRP6/LRP5 + FZD7 group (FZD7, FZD1, FZD2, FZD3, FZD4, FZD6, FZD10, FZD9)
FZD7 group -> DVL2/DVL1/DVL3
DVL2/DVL1/DVL3 -| GSK3B
GSK3B -| CTNNB1 (phosphorylation)
GSK3B --- AXIN1/AXIN2
AXIN1/AXIN2 --- APC/APC2
CTNNB1 --- CSNK1A1
CTNNB1 -> TCF7 group (TCF7, TCF7L1, TCF7L2, LEF1)
TCF7 group => MYC; CCND1
FRAT1/FRAT2 --- DVL2/DVL1/DVL3

[Genes]
WNT2 (103003752): Wnt family member 2 [K00182]
WNT2B (103013943): Wnt family member 2B [K00182]
WNT3 (103015001): Wnt family member 3 [K00312]
WNT3A (103020927): Wnt family member 3A [K00312]
WNT4 (103009300): Wnt family member 4 [K00408]
WNT5A (103001360): protein Wnt-5a-like [K00444]
WNT5B (103020226): Wnt family member 5B [K00444]
WNT6 (102997453): Wnt family member 6 [K00445]
WNT7B (103004744): Wnt family member 7B [K00572]
WNT7A (103016619): protein Wnt-7a-like [K00572]
WNT8A (103004198): Wnt family member 8A [K00714]
WNT8B (103014029): Wnt family member 8B [K00714]
PIK3CA (103012691): phosphatidylinositol-4,5-bisphosphate 3-kinase catalytic subunit alpha [K00922; EC 2.7.1.153]
PIK3CB (103012931): phosphatidylinositol-4,5-bisphosphate 3-kinase catalytic subunit beta [K00922; EC 2.7.1.153]
PIK3CD (103014043): phosphatidylinositol-4,5-bisphosphate 3-kinase catalytic subunit delta [K00922; EC 2.7.1.153]
WNT9A (103012928): Wnt family member 9A [K01064]
WNT9B (103020386): Wnt family member 9B [K01064]
PTEN (102998704): phosphatase and tensin homolog [K01110; EC 3.1.3.16, 3.1.3.48, 3.1.3.67]
WNT10A (103000687): Wnt family member 10A [K01357]
WNT10B (103016899): Wnt family member 10B [K01357]
WNT11 (103016115): Wnt family member 11 [K01384]
WNT16 (103018475): Wnt family member 16 [K01558]
APC (103001169): APC, WNT signaling pathway regulator [K02085]
APC2 (103014178): APC2, WNT signaling pathway regulator [K02085]
CDK4 (103000540): cyclin dependent kinase 4 [K02089; EC 2.7.11.22]
103010593: cyclin-dependent kinase 4-like [K02089; EC 2.7.11.22]
CDK6 (103011327): cyclin dependent kinase 6 [K02091; EC 2.7.11.22]
CTNNB1 (103019097): catenin beta 1 [K02105]
AXIN1 (103006014): axin 1 [K02157]
BAX (103019528): BCL2 associated X, apoptosis regulator [K02159]
FZD2 (102998345): frizzled class receptor 2 [K02235]
FZD3 (103010053): frizzled class receptor 3 [K02329]
DVL2 (103001138): segment polarity protein dishevelled [K02353]
DVL1 (103006135): segment polarity protein dishevelled [K02353]
DVL3 (103009589): segment polarity protein dishevelled [K02353]
FZD4 (103020165): frizzled class receptor 4 [K02354]
FZD6 (102999603): frizzled class receptor 6 [K02376]
FZD7 (103008493): frizzled class receptor 7 [K02432]
FZD1 (103019298): frizzled class receptor 1 [K02432]
NOTCH1 (102997868): Notch 1 [K02599]
TCF7 (103018264): transcription factor 7 (T-cell specific, HMG-box) [K02620]
PIK3R1 (103007464): phosphoinositide-3-kinase regulatory subunit 1 [K02649]
PIK3R3 (103008077): phosphoinositide-3-kinase regulatory subunit 3 [K02649]
PIK3R2 (103009307): phosphoinositide-3-kinase regulatory subunit 2 [K02649]
HRAS (103006545): HRas proto-oncogene, GTPase [K02833]
FZD10 (103006051): frizzled class receptor 10 [K02842]
FZD9 (103015505): frizzled class receptor 9 [K02842]
LRP6 (103003673): LDL receptor related protein 6 [K03068]
LRP5 (103011202): LDL receptor related protein 5 [K03068]
FRAT1 (103015059): frequently rearranged in advanced T-cell lymphomas 1 [K03069]
GSK3B (102998893): glycogen synthase kinase 3 beta [K03083; EC 2.7.11.26]
FRAT2 (103014787): frequently rearranged in advanced T-cell lymphomas 2 [K03096]
SOS1 (102999196): SOS Ras/Rac guanine nucleotide exchange factor 1 [K03099]
SOS2 (103019365): SOS Ras/Rho guanine nucleotide exchange factor 2 [K03099]
WNT1 (103017176): Wnt family member 1 [K03209]
POLK (103009875): DNA polymerase kappa [K03511; EC 2.7.7.7]
EGF (103004366): epidermal growth factor [K04357]
FGF8 (103001602): fibroblast growth factor 8 [K04358]
FGF6 (103002427): fibroblast growth factor 6 [K04358]
FGF9 (103004048): fibroblast growth factor 9 [K04358]
FGF10 (103009981): fibroblast growth factor [K04358]
FGF4 (103012368): fibroblast growth factor [K04358]
FGF5 (103012419): fibroblast growth factor 5 [K04358]
FGF20 (103013036): fibroblast growth factor 20 [K04358]
FGF18 (103017891): fibroblast growth factor 18 [K04358]
FGF17 (103018238): fibroblast growth factor 17 [K04358]
103018926: fibroblast growth factor [K04358]
FGF7 (103020278): fibroblast growth factor 7 [K04358]
FGF16 (103020625): fibroblast growth factor 16 [K04358]
FGF3 (130708967): fibroblast growth factor [K04358]
EGFR (103017029): epidermal growth factor receptor [K04361; EC 2.7.10.1]
FGFR1 (103017733): fibroblast growth factor receptor 1 [K04362; EC 2.7.10.1]
GRB2 (103010512): growth factor receptor bound protein 2 [K04364]
BRAF (103002372): B-Raf proto-oncogene, serine/threonine kinase [K04365; EC 2.7.11.1]
RAF1 (103014337): Raf-1 proto-oncogene, serine/threonine kinase [K04366; EC 2.7.11.1]
MAP2K1 (103017381): mitogen-activated protein kinase kinase 1 [K04368; EC 2.7.12.2]
MAP2K2 (103018627): mitogen-activated protein kinase kinase 2 [K04369; EC 2.7.12.2]
MAPK1 (102999619): mitogen-activated protein kinase 1 [K04371; EC 2.7.11.24]
MAPK3 (103002590): mitogen-activated protein kinase 3 [K04371; EC 2.7.11.24]
MYC (103016933): v-myc avian myelocytomatosis viral oncogene homolog [K04377]
FOS (102997242): Fos proto-oncogene, AP-1 transcription factor subunit [K04379]
AXIN2 (103006133): axin 2 [K04385]
GADD45G (103012188): growth arrest and DNA damage inducible gamma [K04402]
GADD45B (103016967): growth arrest and DNA damage inducible beta [K04402]
GADD45A (103020367): growth arrest and DNA damage inducible alpha [K04402]
JUN (103001311): transcription factor AP-1-like [K04448]
103014668: transcription factor AP-1-like [K04448]
TP53 (103003426): tumor protein p53 [K04451]
AKT3 (103002026): AKT serine/threonine kinase 3 [K04456; EC 2.7.11.1]
AKT2 (103004139): AKT serine/threonine kinase 2 [K04456; EC 2.7.11.1]
AKT1 (103013147): AKT serine/threonine kinase 1 [K04456; EC 2.7.11.1]
NFKB2 (103015507): nuclear factor kappa B subunit 2 [K04469]
TCF7L1 (103010166): transcription factor 7 like 1 [K04490]
TCF7L2 (103010923): transcription factor 7 like 2 [K04491]
LEF1 (103020844): lymphoid enhancer binding factor 1 [K04492]
CCND1 (103013404): cyclin D1 [K04503]
SP1 (103010578): Sp1 transcription factor [K04684]
RPS6KB2 (102998750): ribosomal protein S6 kinase B2 [K04688; EC 2.7.11.1]
RPS6KB1 (103019799): ribosomal protein S6 kinase B1 [K04688; EC 2.7.11.1]
ERBB2 (103002640): erb-b2 receptor tyrosine kinase 2 [K05083; EC 2.7.10.1]
IGF1R (103015537): insulin like growth factor 1 receptor [K05087; EC 2.7.10.1]
KIT (102999027): KIT proto-oncogene receptor tyrosine kinase [K05091; EC 2.7.10.1]
FLT4 (103004554): fms related tyrosine kinase 4 [K05097; EC 2.7.10.1]
IGF1 (103014780): insulin like growth factor 1 [K05459]
TNFSF11 (103002678): tumor necrosis factor superfamily member 11 [K05473]
DLL3 (103002651): delta [K06051]
DLL4 (103008745): delta [K06051]
DLL1 (103017665): delta [K06051]
JAG1 (103001492): jagged 1 [K06052]
HES1 (103018658): hes family bHLH transcription factor 1 [K06054]
SHC1 (103015382): SHC adaptor protein 1 [K06279]
RB1 (103013752): RB transcriptional corepressor 1 [K06618]
E2F3 (103007760): E2F transcription factor 3 [K06620]
CDKN1A (103005082): cyclin dependent kinase inhibitor 1A [K06625]
MTOR (103004460): mechanistic target of rapamycin [K07203; EC 2.7.11.1]
KRAS (103015457): KRAS proto-oncogene, GTPase [K07827]
NRAS (103004931): neuroblastoma RAS viral oncogene homolog [K07828]
ESR1 (103009601): estrogen receptor 1 [K08550]
ESR2 (103014339): estrogen receptor 2 [K08551]
PGR (103014805): progesterone receptor [K08556]
BRCA2 (103017905): BRCA2, DNA repair associated [K08775]
ARAF (103020975): A-Raf proto-oncogene, serine/threonine kinase [K08845; EC 2.7.11.1]
CSNK1A1 (103000872): casein kinase 1 alpha 1 [K08957; EC 2.7.11.1]
HEY1 (103001947): hes related family bHLH transcription factor with YRPW motif 1 [K09091]
HEYL (103010304): hes related family bHLH transcription factor with YRPW motif-like [K09091]
HEY2 (103014703): hes related family bHLH transcription factor with YRPW motif 2 [K09091]
NCOA1 (103020002): nuclear receptor coactivator 1 [K09101; EC 2.3.1.48]
E2F2 (103017714): E2F transcription factor 2 [K09389]
DDB2 (103017537): damage specific DNA binding protein 2 [K10140]
BRCA1 (103005164): breast cancer type 1 susceptibility protein homolog [K10605; EC 2.3.2.27]
103008156: breast cancer type 1 susceptibility protein homolog [K10605; EC 2.3.2.27]
NCOA3 (103008665): nuclear receptor coactivator 3 [K11256; EC 2.3.1.48]
BAK1 (102999845): putative Bcl-2 homologous antagonist/killer 2-like [K14021]
SHC2 (103006868): SHC adaptor protein 2 [K17447]
SHC3 (103017986): SHC adaptor protein 3 [K17448]
SHC4 (102999132): SHC adaptor protein 4 [K17449]
E2F1 (103015828): E2F transcription factor 1 [K17454]
FGF1 (103018997): fibroblast growth factor 1 [K18496]
FGF2 (103015722): fibroblast growth factor 2 [K18497]
NOTCH2 (103014791): Notch 2 [K20994]
NOTCH3 (103013129): Notch 3 [K20995]
NOTCH4 (103008998): Notch 4 [K20996]
JAG2 (102997766): jagged-2 [K21635]
FGF23 (103017322): fibroblast growth factor 23 [K22428]
FGF21 (103016083): fibroblast growth factor 21 [K22429]
FGF19 (103012083): fibroblast growth factor 19 [K22603]

This pathway is Breast cancer - Balaenoptera acutorostrata scammoni (minke whale).
KEGG pathway bacu05224
Class: Human Diseases > Cancer: specific types
